Metabolic network rhea_YEAST of Saccharomyces cerevisiae (strain ATCC 204508 / S288c) (Baker's yeast): one group of reactions.

- ribonuclease T2: a 3'-end 3'-phospho-ribonucleotide-RNA + a 5'-end dephospho-ribonucleoside-RNA <=> a ribonucleotidyl-ribonucleotide-RNA + H2O [generic compartment 1]. Genes: RNY1
- adenylate cyclase: diphosphate + 3',5'-cyclic AMP <=> ATP [generic compartment 1]. Genes: CYR1

Group: Lyases: phosphorus-oxygen lyases (EC 4.6)
